7,8-dihydroneopterin triphosphate biosynthesis in Virgibacillus profundi

Class: Cofactor biosynthesis. Proteins placed by automatic annotation (unreviewed entries).

Sub-pathway: 7,8-dihydroneopterin triphosphate from GTP
Step 1 of 1: GTP cyclohydrolase I (EC 3.5.4.16). Genes: folE2 (CIL05_11005, A0A2A2IE29)
  GTP + H2O = 7,8-dihydroneopterin 3'-triphosphate + formate + H(+) [RHEA:17473]
